Regulon: Aradu.LNZ6T targets
Species: Arachis duranensis
Database: PlantRegMap
Method: promoter scan with the factor's binding motif, no further support

Genes with the motif in their promoter (171):
Aradu.05PU7, Aradu.0LK1J, Aradu.0Q6Y1, Aradu.0WP1T, Aradu.17FQN, Aradu.199N4, Aradu.19VXZ, Aradu.1QV2U, Aradu.237D1, Aradu.238W9, Aradu.28IY3, Aradu.2GB7A, Aradu.2R2HN, Aradu.2U1V2, Aradu.2V08S, Aradu.3G0NJ, Aradu.3GC9Z, Aradu.40VD3, Aradu.48GRH, Aradu.4AG6X, Aradu.4C6NX, Aradu.4DZ5R, Aradu.4I7HJ, Aradu.51ELU, Aradu.521R3,
Aradu.59L0J, Aradu.6M7C0, Aradu.72XWH, Aradu.7866E, Aradu.7SN56, Aradu.7ZK0R, Aradu.81YZS, Aradu.86IVF, Aradu.8FJ7C, Aradu.8J05Z, Aradu.9FL9L, Aradu.9U8U7, Aradu.9W64L, Aradu.9Z71X, Aradu.A2SS4, Aradu.A3YT5, Aradu.A6TP6, Aradu.A7GHP, Aradu.AM4LS, Aradu.AMK8R, Aradu.AP7U8, Aradu.APC82, Aradu.B2WAQ, Aradu.B328N, Aradu.B9XZH,
Aradu.BE3I6, Aradu.BP33J, Aradu.C4STJ, Aradu.C796Z, Aradu.C9WAZ, Aradu.CG4F0, Aradu.CH4DA, Aradu.CK8GQ, Aradu.CMB5T, Aradu.CNU6V, Aradu.DK95H, Aradu.DMF7Y, Aradu.DZ6AB, Aradu.E8T0I, Aradu.EZY28, Aradu.FG097, Aradu.FH5C7, Aradu.FJ7V3, Aradu.FKH48, Aradu.FSX7T, Aradu.G0Z39, Aradu.G4JAG, Aradu.G5ZWH, Aradu.G7120, Aradu.GA95S,
Aradu.GAZ1G, Aradu.GX867, Aradu.H02TL, Aradu.H0TGX, Aradu.HLL9G, Aradu.HX0A2, Aradu.I0EWD, Aradu.I4VPY, Aradu.I74C2, Aradu.IL379, Aradu.J5LJF, Aradu.JT5MG, Aradu.JV242, Aradu.K7WT4, Aradu.KAZ5Q, Aradu.KP1RG, Aradu.KV3KX, Aradu.L73E9, Aradu.L8RA0, Aradu.LA8W4, Aradu.LBR45, Aradu.LE6Z2, Aradu.LS2KI, Aradu.LV1HT, Aradu.M566R,
Aradu.M6DWM, Aradu.MH0C1, Aradu.MSF8H, Aradu.MWD9S, Aradu.N4JRS, Aradu.NQ7IA, Aradu.NUY4D, Aradu.NY6HS, Aradu.P00EQ, Aradu.P07CC, Aradu.P4KXR, Aradu.P9BTL, Aradu.Q4JCR, Aradu.Q51NH, Aradu.Q9FU4, Aradu.QA9EK, Aradu.QJ0HH, Aradu.QJ8M3, Aradu.QM6VA, Aradu.QNZ9U, Aradu.QVF4W, Aradu.R3MAC, Aradu.R3YL8, Aradu.R6ZEE, Aradu.R8WWM,
Aradu.RQF3U, Aradu.RRT07, Aradu.RWS53, Aradu.S3AS8, Aradu.SC131, Aradu.SJ887, Aradu.SPV18, Aradu.SUC66, Aradu.T7C6H, Aradu.U0LB0, Aradu.U3X62, Aradu.U57AG, Aradu.U9VNN, Aradu.UD1B0, Aradu.UV8L7, Aradu.V4R6L, Aradu.V7U3M, Aradu.VHN28, Aradu.VNC52, Aradu.W0WNS, Aradu.W5UNH, Aradu.W6M19, Aradu.W9JS3, Aradu.WDP7Q, Aradu.WH5CT,
Aradu.WS3DN, Aradu.WVW8J, Aradu.WWA28, Aradu.X0F3K, Aradu.XU1DL, Aradu.Y4UTY, Aradu.YB0Z2, Aradu.YP0LD, Aradu.YV5Z0, Aradu.YW5TG, Aradu.Z3YHX, Aradu.Z543L, Aradu.ZGJ8P, Aradu.ZL1M4, Aradu.ZLQ90, Aradu.ZSF73, Aradu.ZT7EE, Aradu.ZW165, Aradu.ZY9W5, Aradu.ZYI4E, Aradu.ZZ0LX
